EMBL GEMs Oblitimonas alkaliphila B4199: Histidine metabolism
Organism: Oblitimonas alkaliphila B4199
10 reactions and 12 genes.
The model file names no subsystems; reactions are grouped by the subsystem or pathway that their identifiers have in BiGG, VMH, KEGG or MetaCyc, so a group may be only a fragment of its pathway.

- ATP + Alpha-D-Ribose 5-phosphate ⇌ AMP + H+ + 5-Phospho-alpha-D-ribose 1-diphosphate in the cytosol. Phosphoribosylpyrophosphate synthetase (EC 2.7.6.1), encoded by AKN87_RS04175.
- ATP + 5-Phospho-alpha-D-ribose 1-diphosphate → Diphosphate + 1-(5-Phosphoribosyl)-ATP in the cytosol. ATP phosphoribosyltransferase (EC 2.4.2.17), encoded by hisG.
- H2O + 1-(5-Phosphoribosyl)-ATP → H+ + Diphosphate + 1-(5-Phosphoribosyl)-AMP in the cytosol. Phosphoribosyl-ATP pyrophosphatase (EC 3.6.1.31), encoded by AKN87_RS06025 or hisI.
- H2O + 1-(5-Phosphoribosyl)-AMP → 1-(5-Phosphoribosyl)-5-[(5-phosphoribosylamino)methylideneamino]imidazole-4-carboxamide in the cytosol. Phosphoribosyl-AMP cyclohydrolase (EC 3.5.4.19), encoded by WP_053100279.1 or hisI.
- 1-(5-Phosphoribosyl)-5-[(5-phosphoribosylamino)methylideneamino]imidazole-4-carboxamide ⇌ 5-[(5-phospho-1-deoxyribulos-1-ylamino)methylideneamino]-1-(5-phosphoribosyl)imidazole-4-carboxamide in the cytosol. 1-(5-phosphoribosyl)-5-[(5-phosphoribosylamino)methylideneamino)imidazole-4-carboxamide isomerase (EC 5.3.1.16), encoded by hisA.
- L-Glutamine + 5-[(5-phospho-1-deoxyribulos-1-ylamino)methylideneamino]-1-(5-phosphoribosyl)imidazole-4-carboxamide → 5-Amino-1-(5-Phospho-D-ribosyl)imidazole-4-carboxamide + D-erythro-1-(Imidazol-4-yl)glycerol 3-phosphate + L-Glutamate + H+ in the cytosol. Imidazole-glycerol-3-phosphate synthase (EC 4.1.3.-), encoded by hisF and WP_096334861.1.
- D-erythro-1-(Imidazol-4-yl)glycerol 3-phosphate → H2O + 3-(Imidazol-4-yl)-2-oxopropyl phosphate in the cytosol. Imidazoleglycerol-phosphate dehydratase (EC 4.2.1.19), encoded by hisB.
- L-Glutamate + 3-(Imidazol-4-yl)-2-oxopropyl phosphate → 2-Oxoglutarate + L-Histidinol phosphate in the cytosol. Histidinol-phosphate transaminase (EC 2.6.1.9), encoded by hisC.
- H2O + L-Histidinol phosphate → L-Histidinol + Phosphate in the cytosol. Histidinol-phosphatase (EC 3.1.3.15), encoded by gmhB.
- H2O + L-Histidinol + 2 NAD+ → 3 H+ + L-Histidine + 2 NADH in the cytosol. Histidinol dehydrogenase (EC 1.1.1.23), encoded by hisD.

Genes: hisG, hisD, gmhB, hisC, hisF, WP_096334861.1, hisB, WP_053100279.1, hisI, AKN87_RS06025, hisA, AKN87_RS04175